A KEGG organism pathway
Organism: Shewanella avicenniae (Prokaryotes > Bacteria > other Gammaproteobacteria > Shewanella)
The steps and any description are KEGG's general ones. This genome's genes are matched to them by orthology.
Only part of this genome's gene assignments is listed here.

## Genes
  xthA (JYB87_10935): exodeoxyribonuclease III [K01142; EC 3.1.11.2]
  nfo (JYB87_05725): deoxyribonuclease IV [K01151; EC 3.1.21.2]
  JYB87_00035: DNA-3-methyladenine glycosylase I [K01246; EC 3.2.2.20]
  ligA (JYB87_07695): DNA ligase (NAD+) [K01972; EC 6.5.1.2]
  polA (JYB87_18325): DNA polymerase I [K02335; EC 2.7.7.7]
  mutY (JYB87_14075): A/G-specific adenine glycosylase [K03575; EC 3.2.2.31]
  ung (JYB87_03860): uracil-DNA glycosylase [K03648; EC 3.2.2.27]
  ung (JYB87_06680): uracil-DNA glycosylase [K03648; EC 3.2.2.27]
  recJ (JYB87_04105): single-stranded-DNA-specific exonuclease [K07462; EC 3.1.-.-]
  mutM (JYB87_18020): formamidopyrimidine-DNA glycosylase [K10563; EC 3.2.2.23, 4.2.99.18]
  nth (JYB87_07950): endonuclease III [K10773; EC 3.2.2.-, 4.2.99.18]

This pathway is Base excision repair - Shewanella avicenniae.
KEGG pathway savi03410
Class: Genetic Information Processing > Replication and repair
